A KEGG organism pathway
Organism: Cimex lectularius (bed bug) (Eukaryotes > Animals > Insects > other Insecta)
Derived from the reference map by orthology, which does not show that the pathway is active here.

Interactions and regulation (reference wiring, genes placed by orthology):
- por activates Wnt2 group (Wnt2, Wnt10, wg, 106671088 [WNT4], 106671110 [WNT5], 106673350 [WNT8], 106666731 [WNT9]).
- Wnt2 group activates fz/106672961 [FZD5_8]/106668647 [FZD9_10] and arr.
- arr binds fz/106672961 [FZD5_8]/106668647 [FZD9_10].
- fz/106672961 [FZD5_8]/106668647 [FZD9_10] acts indirectly on dsh.
- dsh inhibits sgg.
- dsh binds CkIIbeta/106669985 [CSNK2A]/106661146 [CSNK2A].
- sgg inhibits 106661509 [CTNNB1]/106663631 [CTNNB1] by phosphorylation.
- 106661509 [CTNNB1]/106663631 [CTNNB1] activates 106664004 [TCF7L2].
- 106664004 [TCF7L2] induces expression of 106665891 [MYC], 106671812 [JUN]/106665033 [JUN] and 106666256 [CCND2].
- 106665292 [NOTUM] inhibits Wnt2 group.
- 106664742 [SFRP5] inhibits Wnt2 group and fz/106672961 [FZD5_8]/106668647 [FZD9_10].
- Pka-C1 group (Pka-C1, 106667989 [PKA], 106667912 [PKA], 106667914 [PKA], 106667915 [PKA]) binds Psn.
- Pka-C1 group inhibits sgg.
- Pka-C1 group phosphorylates 106661509 [CTNNB1]/106663631 [CTNNB1].
- Psn activates 106661509 [CTNNB1]/106663631 [CTNNB1].
- CkIalpha binds Axn and 106661509 [CTNNB1]/106663631 [CTNNB1].
- Axn binds dco, dsh, sgg, 106664239 [APC] and 106661509 [CTNNB1]/106663631 [CTNNB1].
- 106664239 [APC] binds 106661509 [CTNNB1]/106663631 [CTNNB1] and dsh.
- 106666550 [MAP3K7] phosphorylates nmo.
- nmo inhibits 106664004 [TCF7L2] by phosphorylation.
- 106668020 [SIRT1] inhibits 106661509 [CTNNB1]/106663631 [CTNNB1].
- pont binds 106664004 [TCF7L2] and 106661509 [CTNNB1]/106663631 [CTNNB1].
- Med activates 106664004 [TCF7L2].
- nej binds 106664004 [TCF7L2].
- shf inhibits Wnt2 group.
- 106668493 [BAMBI] activates arr and fz/106672961 [FZD5_8]/106668647 [FZD9_10] by binding.
- 106668493 [BAMBI] activates dsh.
- 106669076 [APCDD1] inhibits Wnt2 group and arr.
- 106661021 [NKD] activates dsh.
- 106661021 [NKD] inhibits dsh.
- dsh acts indirectly on Mtl group (Mtl, RhoL, 106668273 [RAC1], 106670751 [RAC1]).
- dsh binds Vang and 106663336 [PRICKLE].
- 106663336 [PRICKLE] binds Vang.
- Mtl group activates bsk.
- 106664239 [APC] binds SkpA.
- SkpA binds ebi.
- ebi binds 106664239 [APC].
- ebi ubiquitinates 106661509 [CTNNB1]/106663631 [CTNNB1].
- 106664754 [SIAH1]/106670878 [SIAH1] binds 106672301 [CACYBP] and 106661509 [CTNNB1]/106663631 [CTNNB1].
- 106672301 [CACYBP] binds SkpA.
- slmb ubiquitinates 106661509 [CTNNB1]/106663631 [CTNNB1].
- slmb binds SkpA.
- SkpA binds Cul1.
- Cul1 binds Roc1a.
- CtBP inhibits 106664004 [TCF7L2].
- gro/106672153 [GRO] inhibits 106664004 [TCF7L2].
- p120ctn inhibits 106664004 [TCF7L2].
- Rho1 acts indirectly on bsk.
- Rho1 dissociates from DAAM.
- DAAM binds dsh.
- fz/106672961 [FZD5_8]/106668647 [FZD9_10] binds dlp, 106662078 [ROR1] and 106662337 [RYK].
- 106671110 [WNT5] activates fz/106672961 [FZD5_8]/106668647 [FZD9_10].
- fz/106672961 [FZD5_8]/106668647 [FZD9_10] acts indirectly on norpA/Plc21C.
- norpA/Plc21C is linked to CaMKII, 106674096 [PPP3C]/106673033 [PPP3R] and Pkc53E via Calcium cation.

Genes:
- por (106670556): protein-serine O-palmitoleoyltransferase porcupine [K00181; EC 2.3.1.250]
- wg (106666761): protein wingless isoform X1 [K03209]
- 106671088: protein Wnt-4-like isoform X1 [K00408]
- 106671110: protein Wnt-5a-like isoform X1 [K00444]
- Wnt2 (106671019): protein Wnt-7b isoform X1 [K00572]
- 106673350: protein Wnt-8b-like [K00714]
- 106666731: protein Wnt-4-like [K01064]
- Wnt10 (106666840): protein Wnt-10a [K01357]
- 106665292: uncharacterized protein LOC106665292 [K19882; EC 3.1.1.98]
- shf (106672426): protein shifted isoform X1 [K01691]
- 106664742: secreted frizzled-related protein 5-like [K02222]
- 106664281: division abnormally delayed protein [K02306]
- rk (106664139): lutropin-choriogonadotropic hormone receptor isoform X1 [K08399]
- fz (106672598): frizzled-2 [K02432]
- 106672961: frizzled-2-like [K02375]
- 106668647: frizzled-10-A-like [K02842]
- arr (106666094): low-density lipoprotein receptor-related protein 6 isoform X1 [K03068]
- 106668493: BMP and activin membrane-bound inhibitor homolog [K10162]
- 106669076: protein APCDD1-like [K25812]
- dco (106672980): casein kinase I isoform X1 [K08960; EC 2.7.11.1]
- dsh (106662264): segment polarity protein dishevelled homolog DVL-3 [K02353]
- 106669985: casein kinase II subunit alpha-like isoform X1 [K03097; EC 2.7.11.1]
- 106661146: casein kinase II subunit alpha-like isoform X1 [K03097; EC 2.7.11.1]
- CkIIbeta (106667623): casein kinase II subunit beta [K03115]
- 106661021: GATA zinc finger domain-containing protein 10-like [K03213]
- sgg (106665236): glycogen synthase kinase-3 beta isoform X1 [K03083; EC 2.7.11.26]
- 106661509: armadillo segment polarity protein-like isoform X1 [K02105]
- 106663631: armadillo segment polarity protein-like isoform X1 [K02105]
- Axn (106670580): axin isoform X1 [K02157]
- 106664239: adenomatous polyposis coli protein-like isoform X1 [K02085]
- CkIalpha (106667799): casein kinase I isoform X1 [K08957; EC 2.7.11.1]
- 106664004: uncharacterized protein LOC106664004 isoform X1 [K04491]
- Cby (106666092): protein chibby homolog 1 isoform X1 [K23402]
- 106668020: NAD-dependent protein deacetylase sirtuin-1-like isoform X1 [K11411; EC 2.3.1.286]
- CtBP (106668901): C-terminal-binding protein isoform X1 [K04496; EC 1.1.1.428]
- gro (106668411): protein groucho isoform X6 [K04497]
- 106672153: transducin-like enhancer protein 4 isoform X1 [K04497]
- p120ctn (106670695): catenin delta-2 isoform X1 [K23491]
- nej (106669105): CREB-binding protein isoform X1 [K04498; EC 2.3.1.48]
- pont (106668115): ruvB-like helicase 1 [K04499; EC 5.6.2.4]
- Med (106661881): mothers against decapentaplegic homolog 4 isoform X1 [K04501]
- Smox (106664471): mothers against decapentaplegic homolog 3 [K23605]
- 106666550: mitogen-activated protein kinase kinase kinase 7-like [K04427; EC 2.7.11.25]
- nmo (106664882): LOW QUALITY PROTEIN: serine/threonine-protein kinase NLK [K04468; EC 2.7.11.24]
- 106665891: transcriptional regulator Myc-A-like [K04377]
- 106671812: transcription factor AP-1-like [K04448]
- 106665033: transcription factor jun-D-like [K04448]
- 106666256: G1/S-specific cyclin-D2 [K10151]
- Psn (106663147): presenilin homolog [K04505; EC 3.4.23.-]
- Pka-C1 (106673119): cAMP-dependent protein kinase catalytic subunit [K04345; EC 2.7.11.11]
- 106667989: cAMP-dependent protein kinase catalytic subunit alpha-like [K04345; EC 2.7.11.11]
- 106667912: cAMP-dependent protein kinase catalytic subunit beta-like [K04345; EC 2.7.11.11]
- 106667914: cAMP-dependent protein kinase catalytic subunit-like [K04345; EC 2.7.11.11]
- 106667915: cAMP-dependent protein kinase catalytic subunit alpha-like isoform X1 [K04345; EC 2.7.11.11]
- 106664754: E3 ubiquitin-protein ligase SIAH1B-like [K04506; EC 2.3.2.27]
- 106670878: E3 ubiquitin-protein ligase sina-like isoform X1 [K04506; EC 2.3.2.27]
- 106672301: calcyclin-binding protein [K04507]
- SkpA (106666260): S-phase kinase-associated protein 1 [K03094]
- ebi (106669719): F-box-like/WD repeat-containing protein TBL1XR1-B isoform X1 [K04508]
- slmb (106661820): beta-TrCP isoform X1 [K03362]
- Cul1 (106664545): cullin-1 [K03347]
- Roc1a (106666282): RING-box protein 1A [K03868; EC 2.3.2.32]
- dlp (106664846): glypican-6 [K08110]
- 106662078: tyrosine-protein kinase transmembrane receptor Ror-like isoform X3 [K05122; EC 2.7.10.1]
- 106662337: tyrosine-protein kinase Dnt isoform X1 [K05128; EC 2.7.10.1]
- Vang (106661209): vang-like protein 2 isoform X1 [K04510]
- 106663336: protein prickle-like isoform X1 [K04511]
- DAAM (106661115): disheveled-associated activator of morphogenesis 1 isoform X1 [K04512]
- Rho1 (106662745): ras-like GTP-binding protein Rho1 [K04513]
- Mtl (106671984): ras-related C3 botulinum toxin substrate 1 [K04392]
- 106668273: ras-related protein Rac1 [K04392]
- RhoL (106669404): ras-like GTP-binding protein RhoL [K04392]
- 106670751: cdc42 homolog isoform X1 [K04392]
- bsk (106665032): stress-activated protein kinase JNK isoform X1 [K04440; EC 2.7.11.24]
- norpA (106671062): 1-phosphatidylinositol 4,5-bisphosphate phosphodiesterase isoform X1 [K05858; EC 3.1.4.11]
- Plc21C (106668013): 1-phosphatidylinositol 4,5-bisphosphate phosphodiesterase classes I and II isoform X1 [K05858; EC 3.1.4.11]
- CaMKII (106663853): calcium/calmodulin-dependent protein kinase type II alpha chain isoform X1 [K04515; EC 2.7.11.17]
- 106674096: serine/threonine-protein phosphatase 2B catalytic subunit 3-like [K04348; EC 3.1.3.16]
- 106673033: calcineurin subunit B type 2 isoform X1 [K06268]
- Pkc53E (106664526): protein kinase C, brain isozyme isoform X1 [K02677; EC 2.7.11.13]

Name of this pathway: Wnt signaling pathway - Cimex lectularius (bed bug)
KEGG pathway clec04310
Class: Environmental Information Processing > Signal transduction
